Organism: Aquincola tertiaricarbonis RN12, genome GCF_023573145.1 (Betaproteobacteria); 12 of 37 orthologous groups of one pathway present.

- FlgN, Flagellar biosynthesis/type III secretory pathway chaperone FlgN (COG3418): MW290_RS10010 (WP_250194520.1, 141 aa)
- MltE, Lytic murein transglycosylase or regulatory protein (may contain LysM/invasin domain), includes type III secretion system proteins IagB/IpgF/YsaH (COG0741): MW290_RS00900 (WP_250195481.1, 277 aa), MW290_RS08935 (WP_250194323.1, 288 aa), MW290_RS25010 (WP_250197058.1, 564 aa), MW290_RS27010 (WP_250197449.1, 317 aa), MW290_RS28230 (WP_250200120.1, 189 aa), MW290_RS30200 (WP_250198041.1, 670 aa)
- SctD, Type III secretion system inner ring protein YscD/PrgH/EscD/HrpQ, SctD family (COG6011): MW290_RS00885 (WP_250195478.1, 393 aa)
- SctJ, Type III secretion system inner ring protein YscJ/PrgK/MxiJ/HrcJ, SctJ family (COG4669): MW290_RS00870 (WP_250195475.1, 277 aa)
- SctL, Flagellar biosynthesis/Type III secretion system stator protein FliH/YscL/OrgB/HrpE, SctL family (COG1317): MW290_RS00860 (WP_250195474.1, 210 aa), MW290_RS08660 (WP_250194270.1, 259 aa), MW290_RS10070 (WP_250194531.1, 354 aa)
- SctN, Flagellar biosynthesis/Type III secretion system ATPase FliI/YscN/InvC/EscN, SctN family (COG1157): MW290_RS00855 (WP_250195473.1, 454 aa), MW290_RS08655 (WP_250194269.1, 473 aa), MW290_RS10065 (WP_250194530.1, 436 aa)
- SctQ, Flagellar biosynthesis/Type III secretion system protein FliN/YscQ/SpaO/HrcQ, SctQ family (COG1886): MW290_RS08630 (WP_250194264.1, 149 aa), MW290_RS10095 (WP_250194536.1, 121 aa)
- SctR, Type III secretion system protein YscR/SpaP/EscR/HrcR, SctR family (COG4790): MW290_RS00815 (WP_310740119.1, 215 aa)
- SctS, Type III secretion system protein YscS/SpaQ/EscS/HrcS, SctS family (COG4794): MW290_RS00810 (WP_250195464.1, 90 aa)
- SctT, Type III secretion system protein YscT/SpaR/EscT/HrcT, SctT family (COG4791): MW290_RS00805 (WP_250195463.1, 266 aa)
- SctV, Type III secretion system gate protein YscV/InvA/EscV/HrcV, SctV family (COG4789): MW290_RS00895 (WP_250195480.1, 652 aa)
- YopM, Type III secretion system effector YopM, contains leucine-rich repeats (COG4886): MW290_RS05530 (WP_250196263.1, 415 aa)
Not found in this genome: LcrH (COG6021), LcrQ (COG6030), SctA (COG6009), SctB (COG6010), SctE (COG5613), SctF (COG6012), SctG (COG3126), SctI (COG6013), SctK (COG6014), SctO (COG6015), SctP (COG6016), SctU (COG4792), SctW (COG6017), SycN (COG6023), TyeA (COG6024), YlqH (COG2257), YopE (COG6025), YopH (COG5599), YopP (COG6026), YopR (COG6028), YopT (COG6029), YscB (COG6020), YscE (COG6019), YscG (COG6018), YscX (COG6022)

Pathway or system: Type III secretion system.
